One subsystem of EMBL GEMs Blastochloris viridis ATCC 19567, a genome-scale metabolic model of Blastochloris viridis ATCC 19567: 3 reactions and 3 genes.
The model file names no subsystems; reactions are grouped by the subsystem or pathway that their identifiers have in BiGG, VMH, KEGG or MetaCyc, so a group may be only a fragment of its pathway.

1. D Fructose 1 phosphate D glyceraldehyde 3 phosphate lyase, EC 4.1.2.13
   D-Fructose 1-phosphate <-> Dihydroxyacetone phosphate + D-Glyceraldehyde  (cytosol)
   Genes: WP_055036346.1

2. Mannose 1 phosphate guanylyltransferase, EC 2.7.7.13
   GTP + H+ + D-Mannose 1-phosphate -> GDP-D-mannose + Diphosphate  (cytosol)
   Genes: WP_055038450.1

3. D sorbitol dehydrogenase  D fructose producing, EC 1.1.1.15
   NAD+ + D-Sorbitol -> D-Fructose + H+ + NADH  (cytosol)
   Genes: WP_055036724.1

Genes: WP_055036346.1, WP_055038450.1, WP_055036724.1

Subsystem: Fructose and mannose metabolism